MapMan bin: Photosynthesis > photophosphorylation > photosystem I > assembly and maintenance > assembly factor (PYG7)
Species: Carica papaya
Database: MapMan bin assignment (PLAZA 5.0)
Identifier: 1.1.4.3.5
Parent bin: Photosynthesis > photophosphorylation > photosystem I > assembly and maintenance

Genes assigned to this bin (1):
- Cpa.g.sc66.55
